# Ribosome - Subdoligranulum variabile
KEGG pathway svj03010
Organism: Subdoligranulum variabile (Prokaryotes > Bacteria > Clostridia > Subdoligranulum)
The steps and any description are KEGG's general ones. This genome's genes are matched to them by orthology.
Class: Genetic Information Processing > Translation

[Genes]
  NQ490_00265: 16S ribosomal RNA [K01977]
  NQ490_05780: 16S ribosomal RNA [K01977]
  NQ490_07555: 16S ribosomal RNA [K01977]
  NQ490_12790: 16S ribosomal RNA [K01977]
  NQ490_00250: 23S ribosomal RNA [K01980]
  NQ490_05765: 23S ribosomal RNA [K01980]
  NQ490_07570: 23S ribosomal RNA [K01980]
  NQ490_12805: 23S ribosomal RNA [K01980]
  rrf (NQ490_00245): 5S ribosomal RNA [K01985]
  rrf (NQ490_05760): 5S ribosomal RNA [K01985]
  rrf (NQ490_07575): 5S ribosomal RNA [K01985]
  rrf (NQ490_12810): 5S ribosomal RNA [K01985]
  NQ490_03950: bifunctional 4-hydroxy-3-methylbut-2-enyl diphosphate reductase/30S ribosomal protein S1 [K02945]
  rpsB (NQ490_15025): 30S ribosomal protein S2 [K02967]
  rpsC (NQ490_02685): 30S ribosomal protein S3 [K02982]
  rpsD (NQ490_02575): 30S ribosomal protein S4 [K02986]
  rpsE (NQ490_02630): 30S ribosomal protein S5 [K02988]
  rpsF (NQ490_12190): 30S ribosomal protein S6 [K02990]
  rpsG (NQ490_14035): 30S ribosomal protein S7 [K02992]
  rpsH (NQ490_02645): 30S ribosomal protein S8 [K02994]
  rpsI (NQ490_10585): 30S ribosomal protein S9 [K02996]
  rpsJ (NQ490_02720): 30S ribosomal protein S10 [K02946]
  rpsK (NQ490_02580): 30S ribosomal protein S11 [K02948]
  rpsL (NQ490_14030): 30S ribosomal protein S12 [K02950]
  rpsM (NQ490_02585): 30S ribosomal protein S13 [K02952]
  NQ490_02650: type Z 30S ribosomal protein S14 [K02954]
  rpsO (NQ490_13455): 30S ribosomal protein S15 [K02956]
  rpsP (NQ490_12925): 30S ribosomal protein S16 [K02959]
  rpsQ (NQ490_02670): 30S ribosomal protein S17 [K02961]
  rpsR (NQ490_12180): 30S ribosomal protein S18 [K02963]
  rpsS (NQ490_02695): 30S ribosomal protein S19 [K02965]
  rpsT (NQ490_13120): 30S ribosomal protein S20 [K02968]
  rpsU (NQ490_03845): 30S ribosomal protein S21 [K02970]
  rplA (NQ490_13280): 50S ribosomal protein L1 [K02863]
  rplB (NQ490_02700): 50S ribosomal protein L2 [K02886]
  rplC (NQ490_02715): 50S ribosomal protein L3 [K02906]
  rplD (NQ490_02710): 50S ribosomal protein L4 [K02926]
  rplE (NQ490_02655): 50S ribosomal protein L5 [K02931]
  rplF (NQ490_02640): 50S ribosomal protein L6 [K02933]
  rplI (NQ490_14245): 50S ribosomal protein L9 [K02939]
  rplJ (NQ490_13285): 50S ribosomal protein L10 [K02864]
  rplK (NQ490_13275): 50S ribosomal protein L11 [K02867]
  rplL (NQ490_13290): 50S ribosomal protein L7/L12 [K02935]
  rplM (NQ490_10580): 50S ribosomal protein L13 [K02871]
  rplN (NQ490_02665): 50S ribosomal protein L14 [K02874]
  rplO (NQ490_02620): 50S ribosomal protein L15 [K02876]
  rplP (NQ490_02680): 50S ribosomal protein L16 [K02878]
  rplQ (NQ490_02565): 50S ribosomal protein L17 [K02879]
  rplR (NQ490_02635): 50S ribosomal protein L18 [K02881]
  rplS (NQ490_14475): 50S ribosomal protein L19 [K02884]
  rplT (NQ490_05040): 50S ribosomal protein L20 [K02887]
  rplU (NQ490_01625): 50S ribosomal protein L21 [K02888]
  rplV (NQ490_02690): 50S ribosomal protein L22 [K02890]
  rplW (NQ490_02705): 50S ribosomal protein L23 [K02892]
  rplX (NQ490_02660): 50S ribosomal protein L24 [K02895]
  rpmA (NQ490_01620): 50S ribosomal protein L27 [K02899]
  rpmB (NQ490_00535): 50S ribosomal protein L28 [K02902]
  rpmC (NQ490_02675): 50S ribosomal protein L29 [K02904]
  rpmD (NQ490_02625): 50S ribosomal protein L30 [K02907]
  rpmE (NQ490_13980): 50S ribosomal protein L31 [K02909]
  rpmF (NQ490_00345): 50S ribosomal protein L32 [K02911]
  rpmG (NQ490_13260): 50S ribosomal protein L33 [K02913]
  rpmH (NQ490_07105): 50S ribosomal protein L34 [K02914]
  rpmI (NQ490_05045): 50S ribosomal protein L35 [K02916]
  rpmJ (NQ490_02590): 50S ribosomal protein L36 [K02919]
